One subsystem of EMBL GEMs Thalassospira australica NP3b2, a genome-scale metabolic model of Thalassospira australica NP3b2: 119 reactions and 108 genes.
The model file names no subsystems; reactions are grouped by the subsystem or pathway that their identifiers have in BiGG, VMH, KEGG or MetaCyc, so a group may be only a fragment of its pathway.

reaction | equation | compartment | EC | gene rule | PMID
2-Acyl-sn-glycero-3-phosphoethanolamine (n-C12:0) transporter via facilitated diffusion (periplasm) | 2-Acyl-sn-glycero-3-phosphoethanolamine (n-C12:0) [periplasm] → 2-Acyl-sn-glycero-3-phosphoethanolamine (n-C12:0) [cytosol] | several | - | - | -
2-Acyl-sn-glycero-3-phosphoethanolamine (n-C14:0) transporter via facilitated diffusion (periplasm) | 2-Acyl-sn-glycero-3-phosphoethanolamine (n-C14:0) [periplasm] → 2-Acyl-sn-glycero-3-phosphoethanolamine (n-C14:0) [cytosol] | several | - | - | -
2-Acyl-sn-glycero-3-phosphoethanolamine (n-C14:1) transporter via facilitated diffusion (periplasm) | 2-Acyl-sn-glycero-3-phosphoethanolamine (n-C14:1) [periplasm] → 2-Acyl-sn-glycero-3-phosphoethanolamine (n-C14:1) [cytosol] | several | - | - | -
2-Acyl-sn-glycero-3-phosphoethanolamine (n-C16:1) transporter via facilitated diffusion (periplasm) | 2-Acyl-sn-glycero-3-phosphoethanolamine (n-C16:1) [periplasm] → 2-Acyl-sn-glycero-3-phosphoethanolamine (n-C16:1) [cytosol] | several | - | - | -
2-Acyl-sn-glycero-3-phosphoethanolamine (n-C18:1) transporter via facilitated diffusion (periplasm) | 2-Acyl-sn-glycero-3-phosphoethanolamine (n-C18:1) [periplasm] → 2-Acyl-sn-glycero-3-phosphoethanolamine (n-C18:1) [cytosol] | several | - | - | -
2DHGLCNkt tpp | H+ [periplasm] + 2-Dehydro-D-gluconate [periplasm] → H+ [cytosol] + 2-Dehydro-D-gluconate [cytosol] | several | - | - | -
4-hydroxybenzoaldehyde transport in via proton symport  (periplasm) | H+ [periplasm] + 4-Hydroxybenzaldehyde [periplasm] → H+ [cytosol] + 4-Hydroxybenzaldehyde [cytosol] | several | - | - | -
4 hydroxyphenylacetate transport in via proton symport periplasm | H+ [periplasm] + 4-Hydroxyphenylacetate [periplasm] → H+ [cytosol] + 4-Hydroxyphenylacetate [cytosol] | several | - | WP_033067410.1 or WP_033069646.1 | -
4-hydroxy-L-threonine transport | H+ [periplasm] + 4-Hydroxy-L-threonine [periplasm] ⇌ 4-Hydroxy-L-threonine [cytosol] + H+ [cytosol] | several | - | - | -
Adenosine transport in via proton symport (periplasm) | Adenosine [periplasm] + H+ [periplasm] ⇌ Adenosine [cytosol] + H+ [cytosol] | several | - | - | -
D-alanyl-D-alanine (DalaDala) transport via ABC system (periplasm) | ATP [cytosol] + H2O [cytosol] + D-Alanyl-D-alanine [periplasm] → ADP [cytosol] + D-Alanyl-D-alanine [cytosol] + H+ [cytosol] + Phosphate [cytosol] | several | - | (WP_033067277.1 and WP_033067419.1 and WP_033068717.1 and WP_052065365.1 and WP_081944392.1) or (WP_033069163.1 and WP_033069164.1 and WP_033069165.1 and WP_033069166.1 and WP_033069201.1) | -
Arsenite transporter via sodium antiport (periplasm) | Arsenite [cytosol] + Sodium [periplasm] → Sodium [cytosol] + Arsenite [periplasm] | several | - | WP_033068049.1 | -
L-aspartate transport via ABC system (periplasm) | ATP [cytosol] + H2O [cytosol] + L-Aspartate [periplasm] → ADP [cytosol] + L-Aspartate [cytosol] + H+ [cytosol] + Phosphate [cytosol] | several | 3.6.3.21 | WP_033069574.1 and WP_033069575.1 and WP_033069576.1 and WP_033069577.1 | -
Butanesulfonate transport via ABC system (periplasm) | ATP [cytosol] + H2O [cytosol] + Butanesulfonate [periplasm] → ADP [cytosol] + Butanesulfonate [cytosol] + H+ [cytosol] + Phosphate [cytosol] | several | - | (WP_033067154.1 and WP_033067328.1 and WP_033068929.1) or (WP_033067155.1 and WP_033069889.1 and WP_081944318.1) or (WP_033069889.1 and WP_052065356.1 and WP_081944318.1) | -
Butyrate transport via proton symport, reversible (periplasm) | Butyrate (n-C4:0) [periplasm] + H+ [periplasm] ⇌ Butyrate (n-C4:0) [cytosol] + H+ [cytosol] | several | - | - | -
Benzaldehyde transport in via proton symport (periplasm) | H+ [periplasm] + Benzaldehyde [periplasm] → H+ [cytosol] + Benzaldehyde [cytosol] | several | - | - | -
L-Cysteinylglycine (Cys-Gly) transport via ABC system (periplasm) | ATP [cytosol] + H2O [cytosol] + Cys-Gly [periplasm] → ADP [cytosol] + Cys-Gly [cytosol] + H+ [cytosol] + Phosphate [cytosol] | several | - | WP_033069163.1 and WP_033069164.1 and WP_033069165.1 and WP_033069166.1 and WP_033069201.1 | -
CO2 transporter via diffusion (periplasm) | CO2 [periplasm] ⇌ CO2 [cytosol] | several | - | none (spontaneous) | -
D-carnitine transport via ABC system (periplasm) | ATP [cytosol] + H2O [cytosol] + D-Carnitine [periplasm] → ADP [cytosol] + D-Carnitine [cytosol] + H+ [cytosol] + Phosphate [cytosol] | several | - | WP_033069516.1 and WP_033069517.1 and WP_052065901.1 | -
D-carnitine outward transport (H+ antiport) | D-Carnitine [periplasm] + H+ [periplasm] ⇌ D-Carnitine [cytosol] + H+ [cytosol] | several | - | - | -
Copper transport via ABC system (periplasm) | ATP [cytosol] + H2O [cytosol] + Cu2+ [periplasm] → ADP [cytosol] + Cu2+ [cytosol] + H+ [cytosol] + Phosphate [cytosol] | several | 3.6.3.4 | WP_081944396.1 | -
L-cysteine export via facilitated transport | L-Cysteine [cytosol] → L-Cysteine [periplasm] | several | - | WP_033067466.1 or WP_033067865.1 or WP_033068525.1 or WP_052065976.1 | -
Cytidine transport in via proton symport (periplasm) | Cytidine [periplasm] + H+ [periplasm] ⇌ Cytidine [cytosol] + H+ [cytosol] | several | - | - | -
D-alanine transport in via proton symport (periplasm) | D-Alanine [periplasm] + H+ [periplasm] → D-Alanine [cytosol] + H+ [cytosol] | several | - | - | -
D-arabinose transport via proton antiport (periplasm) | H+ [periplasm] + D Arabinose [cytosol] → H+ [cytosol] + D Arabinose [periplasm] | several | - | WP_033066971.1 or WP_033067053.1 or WP_052066009.1 | -
1-deoxy-d-xyluose transport | H+ [periplasm] + 1-deoxy-D-xylulose [periplasm] → 1-deoxy-D-xylulose [cytosol] + H+ [cytosol] | several | - | - | -
Ethanol reversible transport via diffusion (periplasm) | Ethanol [periplasm] ⇌ Ethanol [cytosol] | several | - | none (spontaneous) | -
Fatty-acid--CoA ligase (isobutanoate transport via vectoral Co-A coupling) | ATP [cytosol] + CoA [cytosol] + H+ [periplasm] + Isobutyrate [periplasm] → AMP [cytosol] + H+ [cytosol] + Diphosphate [cytosol] + Isobutyryl-CoA [cytosol] | several | - | - | -
Iron (II) transport via ABC system (GTP) (periplasm) | GTP [cytosol] + H2O [cytosol] + Fe2+ [periplasm] → Fe2+ [cytosol] + GDP [cytosol] + H+ [cytosol] + Phosphate [cytosol] | several | - | WP_033068313.1 | -
Iron (III) transport via ABC system (GTP) (periplasm) | GTP [cytosol] + H2O [cytosol] + Fe3+ [periplasm] → Fe3+ [cytosol] + GDP [cytosol] + H+ [cytosol] + Phosphate [cytosol] | several | - | WP_033068313.1 | -
Enterochelin transport2 via ABC system periplasm | ATP [cytosol] + Enterochelin [cytosol] + H2O [cytosol] → ADP [cytosol] + H+ [cytosol] + Phosphate [cytosol] + Enterochelin [periplasm] | several | - | WP_033070572.1 | -
Sn-glycerol-3-phosphocholine transport via ABC system (periplasm) | ATP [cytosol] + H2O [cytosol] + Sn-Glycero-3-phosphocholine [periplasm] → ADP [cytosol] + Sn-Glycero-3-phosphocholine [cytosol] + H+ [cytosol] + Phosphate [cytosol] | several | - | (WP_033069101.1 and WP_033069654.1 and WP_033069655.1 and WP_033069973.1) or (WP_033069654.1 and WP_033069655.1 and WP_033069656.1 and WP_033069973.1) | -
Sn-glycerol-3-phosphoethanolamine transport via ABC system (periplasm) | ATP [cytosol] + H2O [cytosol] + Sn-Glycero-3-phosphoethanolamine [periplasm] → ADP [cytosol] + Sn-Glycero-3-phosphoethanolamine [cytosol] + H+ [cytosol] + Phosphate [cytosol] | several | - | (WP_033069101.1 and WP_033069654.1 and WP_033069655.1 and WP_033069973.1) or (WP_033069654.1 and WP_033069655.1 and WP_033069656.1 and WP_033069973.1) | -
Sn-glycerol-3-phosphoglycerol transport via ABC system (periplasm) | ATP [cytosol] + H2O [cytosol] + Glycerophosphoglycerol [periplasm] → ADP [cytosol] + Glycerophosphoglycerol [cytosol] + H+ [cytosol] + Phosphate [cytosol] | several | - | (WP_033069101.1 and WP_033069654.1 and WP_033069655.1 and WP_033069973.1) or (WP_033069654.1 and WP_033069655.1 and WP_033069656.1 and WP_033069973.1) | -
Sn-glycerol-3-phosphoethanolamine transport via ABC system (periplasm) | ATP [cytosol] + H2O [cytosol] + Sn-Glycero-3-phospho-1-inositol [periplasm] → ADP [cytosol] + Sn-Glycero-3-phospho-1-inositol [cytosol] + H+ [cytosol] + Phosphate [cytosol] | several | - | (WP_033069101.1 and WP_033069654.1 and WP_033069655.1 and WP_033069973.1) or (WP_033069654.1 and WP_033069655.1 and WP_033069656.1 and WP_033069973.1) | -
Sn-glycerol-3-phosphoserine transport via ABC system (periplasm) | ATP [cytosol] + H2O [cytosol] + Glycerophosphoserine [periplasm] → ADP [cytosol] + Glycerophosphoserine [cytosol] + H+ [cytosol] + Phosphate [cytosol] | several | - | (WP_033069101.1 and WP_033069654.1 and WP_033069655.1 and WP_033069973.1) or (WP_033069654.1 and WP_033069655.1 and WP_033069656.1 and WP_033069973.1) | -
D-galactose transport via ABC system (periplasm) | ATP [cytosol] + H2O [cytosol] + D-Galactose [periplasm] → ADP [cytosol] + D-Galactose [cytosol] + H+ [cytosol] + Phosphate [cytosol] | several | 3.6.3.17 | (WP_033068344.1 and WP_033069916.1 and WP_033069918.1 and WP_081944472.1) or (WP_033069916.1 and WP_033069917.1 and WP_033069918.1 and WP_081944472.1) | -
D-glucose transport via ABC system (periplasm) | ATP [cytosol] + H2O [cytosol] + D-Glucose [periplasm] → ADP [cytosol] + D-Glucose [cytosol] + H+ [cytosol] + Phosphate [cytosol] | several | 3.6.3.17 | WP_033069836.1 and WP_033069837.1 and WP_033069838.1 and WP_033069839.1 | -
L-glutamate transport via ABC system (periplasm) | ATP [cytosol] + H2O [cytosol] + L-Glutamate [periplasm] → ADP [cytosol] + L-Glutamate [cytosol] + H+ [cytosol] + Phosphate [cytosol] | several | 3.6.3.21 | WP_033069574.1 and WP_033069575.1 and WP_033069576.1 and WP_033069577.1 | -
Glycine betaine transport via ABC system (periplasm) | ATP [cytosol] + H2O [cytosol] + Glycine betaine [periplasm] → ADP [cytosol] + Glycine betaine [cytosol] + H+ [cytosol] + Phosphate [cytosol] | several | - | WP_033069856.1 and WP_033069857.1 and WP_033069858.1 | -
Sn-Glycerol 2-phosphate transport via ABC system (periplasm) | ATP [cytosol] + H2O [cytosol] + Glycerol 2-phosphate [periplasm] → ADP [cytosol] + Glycerol 2-phosphate [cytosol] + H+ [cytosol] + Phosphate [cytosol] | several | - | (WP_033069101.1 and WP_033069654.1 and WP_033069655.1 and WP_033069973.1) or (WP_033069654.1 and WP_033069655.1 and WP_033069656.1 and WP_033069973.1) | -
Sn-Glycerol 3-phosphate transport via ABC system (periplasm) | ATP [cytosol] + H2O [cytosol] + Glycerol 3-phosphate [periplasm] → ADP [cytosol] + Glycerol 3-phosphate [cytosol] + H+ [cytosol] + Phosphate [cytosol] | several | 3.6.3.20 | (WP_033069101.1 and WP_033069654.1 and WP_033069655.1 and WP_033069973.1) or (WP_033069654.1 and WP_033069655.1 and WP_033069656.1 and WP_033069973.1) | -
Glycolate transport via proton symport, reversible (periplasm) | Glycolate [periplasm] + H+ [periplasm] ⇌ Glycolate [cytosol] + H+ [cytosol] | several | - | WP_033069485.1 | -
Glycerol transport via channel (periplasm) | Glycerol [cytosol] ⇌ Glycerol [periplasm] | several | - | none (spontaneous) | -
L-gulonate transport | H+ [periplasm] + L-gulonate [periplasm] ⇌ H+ [cytosol] + L-gulonate [cytosol] | several | - | - | -
H2O transport via diffusion (periplasm) | H2O [periplasm] ⇌ H2O [cytosol] | several | - | none (spontaneous) | -
Hydrogen transport diffusion (periplasm) | H2 [periplasm] ⇌ H2 [cytosol] | several | - | none (spontaneous) | -
Hexanoate transport via proton symport, reversible (periplasm) | H+ [periplasm] + Hexanoate (n-C6:0) [periplasm] ⇌ H+ [cytosol] + Hexanoate (n-C6:0) [cytosol] | several | - | - | -
L-histidine transport via ABC system (periplasm) | ATP [cytosol] + H2O [cytosol] + L-Histidine [periplasm] → ADP [cytosol] + H+ [cytosol] + L-Histidine [cytosol] + Phosphate [cytosol] | several | 3.6.3.21 | WP_033069574.1 and WP_033069575.1 and WP_033069576.1 and WP_033069577.1 | -
L-isoleucine transport via ABC system (periplasm) | ATP [cytosol] + H2O [cytosol] + L-Isoleucine [periplasm] → ADP [cytosol] + H+ [cytosol] + L-Isoleucine [cytosol] + Phosphate [cytosol] | several | - | (WP_033069574.1 and WP_033069575.1 and WP_033069576.1 and WP_033069577.1) or (WP_033066960.1 and WP_033067794.1 and WP_033067798.1 and WP_033067938.1 and WP_081944440.1) | -
KDO(2)-lipid IV A transport via ABC system (periplasm) | ATP [cytosol] + H2O [cytosol] + KDO(2)-lipid IV(A) [cytosol] → ADP [cytosol] + H+ [cytosol] + Phosphate [cytosol] + KDO(2)-lipid IV(A) [periplasm] | several | - | WP_033068380.1 | -
L-leucine transport via ABC system (periplasm) | ATP [cytosol] + H2O [cytosol] + L-Leucine [periplasm] → ADP [cytosol] + H+ [cytosol] + L-Leucine [cytosol] + Phosphate [cytosol] | several | - | (WP_033069574.1 and WP_033069575.1 and WP_033069576.1 and WP_033069577.1) or (WP_033066960.1 and WP_033067794.1 and WP_033067798.1 and WP_033067938.1 and WP_081944440.1) | -
Methanol reversible transport via diffusion (periplasm) | Methanol [periplasm] ⇌ Methanol [cytosol] | several | - | none (spontaneous) | -
L-methionine transport via ABC system (periplasm) | ATP [cytosol] + H2O [cytosol] + L-Methionine [periplasm] → ADP [cytosol] + H+ [cytosol] + L-Methionine [cytosol] + Phosphate [cytosol] | several | - | (WP_033067130.1 and WP_033067131.1) or (WP_033067129.1 and WP_033067130.1 and WP_033067131.1) or (WP_033069574.1 and WP_033069575.1 and WP_033069576.1 and WP_033069577.1) | -
Oxalate:Formate antiporter (periplasm) | Formate [cytosol] + Oxalate [periplasm] ⇌ Oxalate [cytosol] + Formate [periplasm] | several | - | WP_033069137.1 | -
Phosphatidate transport via ABC system (n-C12:0, periplasm) | ATP [cytosol] + H2O [cytosol] + 1,2-didodecanoyl-sn-glycerol 3-phosphate [cytosol] → ADP [cytosol] + H+ [cytosol] + Phosphate [cytosol] + 1,2-didodecanoyl-sn-glycerol 3-phosphate [periplasm] | several | - | WP_033068380.1 | -
Phosphatidate transport via ABC system (n-C14:0, periplasm) | ATP [cytosol] + H2O [cytosol] + 1,2-ditetradecanoyl-sn-glycerol 3-phosphate [cytosol] → ADP [cytosol] + H+ [cytosol] + Phosphate [cytosol] + 1,2-ditetradecanoyl-sn-glycerol 3-phosphate [periplasm] | several | - | WP_033068380.1 | -
Phosphatidate transport via ABC system (n-C14:1, periplasm) | ATP [cytosol] + H2O [cytosol] + 1,2-ditetradec-7-enoyl-sn-glycerol 3-phosphate [cytosol] → ADP [cytosol] + H+ [cytosol] + Phosphate [cytosol] + 1,2-ditetradec-7-enoyl-sn-glycerol 3-phosphate [periplasm] | several | - | WP_033068380.1 | -
Phosphatidate transport via ABC system (n-C16:0, periplasm) | ATP [cytosol] + H2O [cytosol] + 1,2-dihexadecanoyl-sn-glycerol 3-phosphate [cytosol] → ADP [cytosol] + H+ [cytosol] + Phosphate [cytosol] + 1,2-dihexadecanoyl-sn-glycerol 3-phosphate [periplasm] | several | - | WP_033068380.1 | -
Phosphatidate transport via ABC system (n-C16:1, periplasm) | ATP [cytosol] + H2O [cytosol] + 1,2-dihexadec-9-enoyl-sn-glycerol 3-phosphate [cytosol] → ADP [cytosol] + H+ [cytosol] + Phosphate [cytosol] + 1,2-dihexadec-9-enoyl-sn-glycerol 3-phosphate [periplasm] | several | - | WP_033068380.1 | -
Phosphatidate transport via ABC system (n-C18:0, periplasm) | ATP [cytosol] + H2O [cytosol] + 1,2-dioctadecanoyl-sn-glycerol 3-phosphate [cytosol] → ADP [cytosol] + H+ [cytosol] + Phosphate [cytosol] + 1,2-dioctadecanoyl-sn-glycerol 3-phosphate [periplasm] | several | - | WP_033068380.1 | -
Phosphatidate transport via ABC system (n-C18:1, periplasm) | ATP [cytosol] + H2O [cytosol] + 1,2-dioctadec-11-enoyl-sn-glycerol 3-phosphate [cytosol] → ADP [cytosol] + H+ [cytosol] + Phosphate [cytosol] + 1,2-dioctadec-11-enoyl-sn-glycerol 3-phosphate [periplasm] | several | - | WP_033068380.1 | -
Phenylacetic acid transport via sodium symport MSF | Sodium [periplasm] + Phenylacetic acid [periplasm] ⇌ Sodium [cytosol] + Phenylacetic acid [cytosol] | several | - | - | -
Phosphatidylethanolamine transport via ABC system (n-C12:0, periplasm) | ATP [cytosol] + H2O [cytosol] + Phosphatidylethanolamine (didodecanoyl, n-C12:0) [cytosol] → ADP [cytosol] + H+ [cytosol] + Phosphate [cytosol] + Phosphatidylethanolamine (didodecanoyl, n-C12:0) [periplasm] | several | - | WP_033068380.1 or WP_052065303.1 | -
Phosphatidylethanolamine transport via ABC system (n-C14:0, periplasm) | ATP [cytosol] + H2O [cytosol] + Phosphatidylethanolamine (ditetradecanoyl, n-C14:0) [cytosol] → ADP [cytosol] + H+ [cytosol] + Phosphate [cytosol] + Phosphatidylethanolamine (ditetradecanoyl, n-C14:0) [periplasm] | several | - | WP_033068380.1 | -
Phosphatidylethanolamine transport via ABC system (n-C14:1, periplasm) | ATP [cytosol] + H2O [cytosol] + Phosphatidylethanolamine (ditetradec-7-enoyl, n-C14:1) [cytosol] → ADP [cytosol] + H+ [cytosol] + Phosphate [cytosol] + Phosphatidylethanolamine (ditetradec-7-enoyl, n-C14:1) [periplasm] | several | - | WP_033068380.1 | -
Phosphatidylethanolamine transport via ABC system (n-C16:0, periplasm) | ATP [cytosol] + H2O [cytosol] + Phosphatidylethanolamine (dihexadecanoyl, n-C16:0) [cytosol] → ADP [cytosol] + H+ [cytosol] + Phosphate [cytosol] + Phosphatidylethanolamine (dihexadecanoyl, n-C16:0) [periplasm] | several | - | WP_033068380.1 or WP_052065303.1 | -
Phosphatidylethanolamine transport via ABC system (n-C16:1, periplasm) | ATP [cytosol] + H2O [cytosol] + Phosphatidylethanolamine (dihexadec-9enoyl, n-C16:1) [cytosol] → ADP [cytosol] + H+ [cytosol] + Phosphate [cytosol] + Phosphatidylethanolamine (dihexadec-9enoyl, n-C16:1) [periplasm] | several | - | WP_033068380.1 or WP_052065303.1 | -
Phosphatidylethanolamine transport via ABC system (n-C18:0, periplasm) | ATP [cytosol] + H2O [cytosol] + Phosphatidylethanolamine (dioctadecanoyl, n-C18:0) [cytosol] → ADP [cytosol] + H+ [cytosol] + Phosphate [cytosol] + Phosphatidylethanolamine (dioctadecanoyl, n-C18:0) [periplasm] | several | - | WP_033068380.1 or WP_052065303.1 | -
Phosphatidylethanolamine transport via ABC system (n-C18:1, periplasm) | ATP [cytosol] + H2O [cytosol] + Phosphatidylethanolamine (dioctadec-11-enoyl, n-C18:1) [cytosol] → ADP [cytosol] + H+ [cytosol] + Phosphate [cytosol] + Phosphatidylethanolamine (dioctadec-11-enoyl, n-C18:1) [periplasm] | several | - | WP_033068380.1 or WP_052065303.1 | -
Phosphatidylglycerol transport via ABC system (n-C12:0, periplasm) | ATP [cytosol] + H2O [cytosol] + Phosphatidylglycerol (didodecanoyl, n-C12:0) [cytosol] → ADP [cytosol] + H+ [cytosol] + Phosphate [cytosol] + Phosphatidylglycerol (didodecanoyl, n-C12:0) [periplasm] | several | - | WP_033068380.1 | -
Phosphatidylglycerol transport via ABC system (n-C14:0, periplasm) | ATP [cytosol] + H2O [cytosol] + Phosphatidylglycerol (ditetradecanoyl, n-C14:0) [cytosol] → ADP [cytosol] + H+ [cytosol] + Phosphate [cytosol] + Phosphatidylglycerol (ditetradecanoyl, n-C14:0) [periplasm] | several | - | WP_033068380.1 | -
Phosphatidylglycerol transport via ABC system (n-C14:1, periplasm) | ATP [cytosol] + H2O [cytosol] + Phosphatidylglycerol (ditetradec-7-enoyl, n-C14:1) [cytosol] → ADP [cytosol] + H+ [cytosol] + Phosphate [cytosol] + Phosphatidylglycerol (ditetradec-7-enoyl, n-C14:1) [periplasm] | several | - | WP_033068380.1 | -
Phosphatidylglycerol transport via ABC system (n-C16:0, periplasm) | ATP [cytosol] + H2O [cytosol] + Phosphatidylglycerol (dihexadecanoyl, n-C16:0) [cytosol] → ADP [cytosol] + H+ [cytosol] + Phosphate [cytosol] + Phosphatidylglycerol (dihexadecanoyl, n-C16:0) [periplasm] | several | - | WP_033068380.1 | -
Phosphatidylglycerol transport via ABC system (n-C16:1, periplasm) | ATP [cytosol] + H2O [cytosol] + Phosphatidylglycerol (dihexadec-9-enoyl, n-C16:1) [cytosol] → ADP [cytosol] + H+ [cytosol] + Phosphate [cytosol] + Phosphatidylglycerol (dihexadec-9-enoyl, n-C16:1) [periplasm] | several | - | WP_033068380.1 | -
Phosphatidylglycerol transport via ABC system (n-C18:0, periplasm) | ATP [cytosol] + H2O [cytosol] + Phosphatidylglycerol (dioctadecanoyl, n-C18:0) [cytosol] → ADP [cytosol] + H+ [cytosol] + Phosphate [cytosol] + Phosphatidylglycerol (dioctadecanoyl, n-C18:0) [periplasm] | several | - | WP_033068380.1 | -
Phosphatidylglycerol transport via ABC system (n-C18:1, periplasm) | ATP [cytosol] + H2O [cytosol] + Phosphatidylglycerol (dioctadec-11-enoyl, n-C18:1) [cytosol] → ADP [cytosol] + H+ [cytosol] + Phosphate [cytosol] + Phosphatidylglycerol (dioctadec-11-enoyl, n-C18:1) [periplasm] | several | - | WP_033068380.1 | -
Phosphatidylglycerophosphate transport via ABC system (n-C12:0, periplasm) | ATP [cytosol] + H2O [cytosol] + Phosphatidylglycerophosphate (didodecanoyl, n-C12:0) [cytosol] → ADP [cytosol] + H+ [cytosol] + Phosphate [cytosol] + Phosphatidylglycerophosphate (didodecanoyl, n-C12:0) [periplasm] | several | - | WP_033068380.1 or WP_052065303.1 | -
Phosphatidylglycerophosphate transport via ABC system (n-C14:0, periplasm) | ATP [cytosol] + H2O [cytosol] + Phosphatidylglycerophosphate (ditetradecanoyl, n-C14:0) [cytosol] → ADP [cytosol] + H+ [cytosol] + Phosphate [cytosol] + Phosphatidylglycerophosphate (ditetradecanoyl, n-C14:0) [periplasm] | several | - | WP_033068380.1 | -
Phosphatidylglycerophosphate transport via ABC system (n-C14:1, periplasm) | ATP [cytosol] + H2O [cytosol] + Phosphatidylglycerophosphate (ditetradec-7-enoyl, n-C14:1) [cytosol] → ADP [cytosol] + H+ [cytosol] + Phosphate [cytosol] + Phosphatidylglycerophosphate (ditetradec-7-enoyl, n-C14:1) [periplasm] | several | - | WP_033068380.1 | -
Phosphatidylglycerophosphate transport via ABC system (n-C16:0, periplasm) | ATP [cytosol] + H2O [cytosol] + Phosphatidylglycerophosphate (dihexadecanoyl, n-C16:0) [cytosol] → ADP [cytosol] + H+ [cytosol] + Phosphate [cytosol] + Phosphatidylglycerophosphate (dihexadecanoyl, n-C16:0) [periplasm] | several | - | WP_033068380.1 or WP_052065303.1 | -
Phosphatidylglycerophosphate transport via ABC system (n-C16:1, periplasm) | ATP [cytosol] + H2O [cytosol] + Phosphatidylglycerophosphate (dihexadec-9-enoyl, n-C16:1) [cytosol] → ADP [cytosol] + H+ [cytosol] + Phosphate [cytosol] + Phosphatidylglycerophosphate (dihexadec-9-enoyl, n-C16:1) [periplasm] | several | - | WP_033068380.1 or WP_052065303.1 | -
Phosphatidylglycerophosphate transport via ABC system (n-C18:0, periplasm) | ATP [cytosol] + H2O [cytosol] + Phosphatidylglycerophosphate (dioctadecanoyl, n-C18:0) [cytosol] → ADP [cytosol] + H+ [cytosol] + Phosphate [cytosol] + Phosphatidylglycerophosphate (dioctadecanoyl, n-C18:0) [periplasm] | several | - | WP_033068380.1 or WP_052065303.1 | -
Phosphatidylglycerophosphate transport via ABC system (n-C18:1, periplasm) | ATP [cytosol] + H2O [cytosol] + Phosphatidylglycerophosphate (dioctadec-11-enoyl, n-C18:1) [cytosol] → ADP [cytosol] + H+ [cytosol] + Phosphate [cytosol] + Phosphatidylglycerophosphate (dioctadec-11-enoyl, n-C18:1) [periplasm] | several | - | WP_033068380.1 or WP_052065303.1 | -
H+/Propionate symporter (periplasm) | H+ [periplasm] + Propionate (n-C3:0) [periplasm] → H+ [cytosol] + Propionate (n-C3:0) [cytosol] | several | - | - | -
3-phenylpropionate transport via proton symport, reversible (periplasm) | H+ [periplasm] + Phenylpropanoate [periplasm] ⇌ H+ [cytosol] + Phenylpropanoate [cytosol] | several | - | WP_033069533.1 | -
L-proline transport via ABC system (periplasm) | ATP [cytosol] + H2O [cytosol] + L-Proline [periplasm] → ADP [cytosol] + H+ [cytosol] + Phosphate [cytosol] + L-Proline [cytosol] | several | - | (WP_033069516.1 and WP_033069517.1 and WP_052065901.1) or (WP_033069856.1 and WP_033069857.1 and WP_033069858.1) or (WP_033069574.1 and WP_033069575.1 and WP_033069576.1 and WP_033069577.1) | -
L-Prolinylglycine (Pro-Gly) transport via ABC system (periplasm) | ATP [cytosol] + H2O [cytosol] + L-Prolinylglycine [periplasm] → ADP [cytosol] + H+ [cytosol] + Phosphate [cytosol] + L-Prolinylglycine [cytosol] | several | - | WP_033069163.1 and WP_033069164.1 and WP_033069165.1 and WP_033069166.1 and WP_033069201.1 | -
Putrescine transport via ABC system (periplasm) | ATP [cytosol] + H2O [cytosol] + Putrescine [periplasm] → ADP [cytosol] + H+ [cytosol] + Phosphate [cytosol] + Putrescine [cytosol] | several | 3.6.3.31 | WP_033069863.1 or (WP_033067347.1 and WP_033067348.1 and WP_033067349.1 and WP_033067350.1) or (WP_033067348.1 and WP_033067349.1 and WP_033067350.1 and WP_033069849.1) or (WP_033069131.1 and WP_033069861.1 and WP_033069863.1 and WP_081944464.1) or (WP_033069131.1 and WP_033069861.1 and WP_052065746.1 and WP_081944464.1) or (WP_033069131.1 and WP_052065746.1 and WP_052065933.1 and WP_081944464.1) or (WP_033069549.1 and WP_033069550.1 and WP_033069551.1 and WP_033069552.1) | -
D-ribose transport via ABC system (periplasm) | ATP [cytosol] + H2O [cytosol] + D-Ribose [periplasm] → ADP [cytosol] + H+ [cytosol] + Phosphate [cytosol] + D-Ribose [cytosol] | several | 3.6.3.17 | WP_033069081.1 or (WP_033068270.1 and WP_033068953.1 and WP_033069957.1) or (WP_033069917.1 and WP_033069918.1 and WP_081944472.1) or (WP_033068344.1 and WP_033069916.1 and WP_033069918.1 and WP_081944472.1) or (WP_033069916.1 and WP_033069917.1 and WP_033069918.1 and WP_081944472.1) | -
Salmochelin S4 transport via ABC system periplasm | ATP [cytosol] + H2O [cytosol] + Salmochelin-S4 [cytosol] → ADP [cytosol] + H+ [cytosol] + Phosphate [cytosol] + Salmochelin-S4 [periplasm] | several | - | WP_033070572.1 | -
D Tartrate facilitated transport periplasm | D-tartrate [periplasm] ⇌ D-tartrate [cytosol] | several | - | - | -
Taurine transport via ABC system (periplasm) | ATP [cytosol] + H2O [cytosol] + Taurine [periplasm] → ADP [cytosol] + H+ [cytosol] + Phosphate [cytosol] + Taurine [cytosol] | several | 3.6.3.36 | WP_033067154.1 and WP_033067328.1 and WP_033068929.1 | -
L-threonine efflux transport via proton antiport (periplasm) | L-Threonine [cytosol] + H+ [periplasm] → H+ [cytosol] + L-Threonine [periplasm] | several | - | WP_052066072.1 | -
UHBZ1t LPAREN pp RPAREN | H+ [periplasm] + 4-Hydroxybenzoate [periplasm] ⇌ 4-Hydroxybenzoate [cytosol] + H+ [cytosol] | several | - | - | -
Urea transport via facilitate diffusion (periplasm) | Urea [periplasm] ⇌ Urea [cytosol] | several | - | - | -
Uridine transport in via proton symport (periplasm) | H+ [periplasm] + Uridine [periplasm] ⇌ H+ [cytosol] + Uridine [cytosol] | several | - | - | -
L-valine transport via ABC system (periplasm) | ATP [cytosol] + H2O [cytosol] + L-Valine [periplasm] → ADP [cytosol] + H+ [cytosol] + Phosphate [cytosol] + L-Valine [cytosol] | several | - | (WP_033069574.1 and WP_033069575.1 and WP_033069576.1 and WP_033069577.1) or (WP_033066960.1 and WP_033067794.1 and WP_033067798.1 and WP_033067938.1 and WP_081944440.1) | -
Vanillateproton symport transport | H+ [periplasm] + Vanillate [periplasm] ⇌ H+ [cytosol] + Vanillate [cytosol] | several | - | - | -
Vanillinproton symport transport | H+ [periplasm] + Vanillin [periplasm] ⇌ H+ [cytosol] + Vanillin [cytosol] | several | - | - | -
D-xylose transport via ABC system (periplasm) | ATP [cytosol] + H2O [cytosol] + D-Xylose [periplasm] → ADP [cytosol] + H+ [cytosol] + Phosphate [cytosol] + D-Xylose [cytosol] | several | - | WP_033067631.1 and WP_033067632.1 and WP_033069338.1 | -
L-arabinose transport via proton symport (periplasm) | L-Arabinose [periplasm] + H+ [periplasm] ⇌ L-Arabinose [cytosol] + H+ [cytosol] | several | - | - | -
L-arabinose transport via proton antiport (periplasm) | L-Arabinose [cytosol] + H+ [periplasm] → H+ [cytosol] + L-Arabinose [periplasm] | several | - | WP_033067053.1 or WP_052066009.1 | -
L-arginine transport via ABC system (periplasm) | ATP [cytosol] + H2O [cytosol] + L-Arginine [periplasm] → ADP [cytosol] + L-Arginine [cytosol] + H+ [cytosol] + Phosphate [cytosol] | several | 3.6.3.21 | WP_033069574.1 and WP_033069575.1 and WP_033069576.1 and WP_033069577.1 | -
L-arginine transport out via proton antiport (cytoplasm to periplasm) | L-Arginine [cytosol] + H+ [periplasm] → H+ [cytosol] + L-Arginine [periplasm] | several | - | WP_033069558.1 | -
Arsenate reversible transport via symport (periplasm) | H+ [periplasm] + Arsenate [periplasm] ⇌ Arsenate [cytosol] + H+ [cytosol] | several | - | - | -
Arsenate transporter via sodium antiport (periplasm) | Arsenate [cytosol] + Sodium [periplasm] → Sodium [cytosol] + Arsenate [periplasm] | several | - | WP_033068049.1 | -
Glutathione export via ABC system (cytoplasm to periplasm) | ATP [cytosol] + Reduced glutathione [cytosol] + H2O [cytosol] → ADP [cytosol] + H+ [cytosol] + Phosphate [cytosol] + Reduced glutathione [periplasm] | several | - | WP_052065301.1 | -
Reduced glutathione via ABC system (periplasm) | ATP [cytosol] + H2O [cytosol] + Reduced glutathione [periplasm] → ADP [cytosol] + Reduced glutathione [cytosol] + H+ [cytosol] + Phosphate [cytosol] | several | - | WP_033067277.1 and WP_033068718.1 and WP_033068719.1 and WP_033069527.1 | -
Indole transport via proton symport, irreversible (periplasm) | H+ [cytosol] + Indole [cytosol] → H+ [periplasm] + Indole [periplasm] | several | - | WP_033068752.1 or (WP_033068751.1 and WP_033068752.1) or (WP_033068751.1 and WP_052066052.1) or (WP_033068751.1 and WP_033068752.1 and WP_033069611.1) | -
Indole transport via proton symport, reversible (periplasm) | H+ [periplasm] + Indole [periplasm] ⇌ H+ [cytosol] + Indole [cytosol] | several | - | - | -
Lactose transport via proton aniport (periplasm) | Lactose [cytosol] + H+ [periplasm] → H+ [cytosol] + Lactose [periplasm] | several | - | WP_033067053.1 or WP_052065855.1 or WP_052066009.1 | -
Lactose transport via proton symport (periplasm) | H+ [periplasm] + Lactose [periplasm] ⇌ H+ [cytosol] + Lactose [cytosol] | several | - | - | -
L-lysine transport via ABC system (periplasm) | ATP [cytosol] + H2O [cytosol] + L-Lysine [periplasm] → ADP [cytosol] + H+ [cytosol] + L-Lysine [cytosol] + Phosphate [cytosol] | several | 3.6.3.21 | WP_033069668.1 and WP_033069669.1 and WP_033069670.1 and WP_033069671.1 | -
L-lysine transport out via proton antiport (cytoplasm to periplasm) | L-Lysine [cytosol] + H+ [periplasm] → H+ [cytosol] + L-Lysine [periplasm] | several | - | WP_033069558.1 or WP_033070134.1 | -
Melibiose transport in via symport (periplasm) | H+ [periplasm] + Melibiose [periplasm] → H+ [cytosol] + Melibiose [cytosol] | several | - | WP_033068010.1 | -
Melibiose transport in via antiport (periplasm) | Melibiose [cytosol] + H+ [periplasm] → H+ [cytosol] + Melibiose [periplasm] | several | - | WP_033067053.1 or WP_052066009.1 | -
Spermidine transport via ABC system (periplasm) | ATP [cytosol] + H2O [cytosol] + Spermidine [periplasm] → ADP [cytosol] + H+ [cytosol] + Phosphate [cytosol] + Spermidine [cytosol] | several | 3.6.3.31 | (WP_033069131.1 and WP_033069861.1 and WP_033069863.1 and WP_081944464.1) or (WP_033069131.1 and WP_033069861.1 and WP_052065746.1 and WP_081944464.1) or (WP_033069131.1 and WP_052065746.1 and WP_052065933.1 and WP_081944464.1) or (WP_033069549.1 and WP_033069550.1 and WP_033069551.1 and WP_033069552.1) | -
Spermidine transport out via proton antiport (periplasm) | Spermidine [cytosol] + H+ [periplasm] → H+ [cytosol] + Spermidine [periplasm] | several | - | WP_033067312.1 and WP_033068705.1 | -

Subsystem: Transport, Inner Membrane